Phosphatidylglycerol biosynthesis in Angiostrongylus costaricensis

Class: Phospholipid metabolism. Proteins placed by automatic annotation (unreviewed entries).

Sub-pathway: phosphatidylglycerol from CDP-diacylglycerol
Step 1 of 2: CDP-diacylglycerol--glycerol-3-phosphate 1-phosphatidyltransferase (EC 2.7.8.5). Genes: ACOC_LOCUS5125 (A0A0R3PKJ2)
  a CDP-1,2-diacyl-sn-glycerol + sn-glycerol 3-phosphate = a 1,2-diacyl-sn-glycero-3-phospho-(1'-sn-glycero-3'-phosphate) + CMP + H(+) [RHEA:12593]
